A KEGG organism pathway
Organism: Chitinophaga sp. MD30 (Prokaryotes > Bacteria > Bacteroidota > Chitinophaga)
Genes are placed on KEGG's reference pathway by orthology. The organism may not use every step.

[Reactions]
  Daidzin => Daidzein. Daidzin + H2O <=> Daidzein + beta-D-Glucose (R13051, EC 3.2.1.21). Catalysed by beta-glucosidase: CK934_10845; beta-glucosidase: CK934_10975.
  Genistin => Genistein. Genistin + H2O <=> Genistein + beta-D-Glucose (R13052, EC 3.2.1.21). Catalysed by beta-glucosidase: CK934_10845; beta-glucosidase: CK934_10975.
  Rutin => Isoquercitrin. Rutin + H2O <=> Isoquercitrin + beta-L-Rhamnose (R13063, EC 3.2.1.40). Catalysed by alpha-L-rhamnosidase: CK934_16365.
  Isoquercitrin => Quercetin. Isoquercitrin + H2O <=> Quercetin + beta-D-Glucose (R13065, EC 3.2.1.21). Catalysed by beta-glucosidase: CK934_10845; beta-glucosidase: CK934_10975.
  Naringin => Naringenin 7-O-beta-D-glucoside. Naringin + H2O <=> Naringenin 7-O-beta-D-glucoside + beta-L-Rhamnose (R13064, EC 3.2.1.40). Catalysed by alpha-L-rhamnosidase: CK934_16365.
  Naringenin 7-O-beta-D-glucoside => Naringenin. Naringenin 7-O-beta-D-glucoside + H2O <=> Naringenin + beta-D-Glucose (R13081, EC 3.2.1.21). Catalysed by beta-glucosidase: CK934_10845; beta-glucosidase: CK934_10975.

The pathway described above: Degradation of flavonoids - Chitinophaga sp. MD30
KEGG pathway chim00946
Class: Metabolism > Biosynthesis of other secondary metabolites
